# Glycine, serine and threonine metabolism - Cloacibacillus porcorum
KEGG pathway cpor00260
Organism: Cloacibacillus porcorum (Prokaryotes > Bacteria > Synergistota > Cloacibacillus)
Genes are placed on KEGG's reference pathway by orthology. The organism may not use every step.
Class: Metabolism > Amino acid metabolism

Serine is derived from 3-phospho-D-glycerate, an intermediate of glycolysis, and glycine is derived from serine. Threonine is an essential amino acid, which animals cannot synthesize. In bacteria and plants, threonine is derived from aspartate.

Threonine biosynthesis, aspartate => homoserine => threonine (module M00018, complete in this genome)
1. L-Aspartate => 4-Phospho-L-aspartate. ATP + L-Aspartate <=> ADP + 4-Phospho-L-aspartate (R00480, EC 2.7.2.4). Catalysed by aspartate kinase: BED41_07035.
2. 4-Phospho-L-aspartate => L-Aspartate 4-semialdehyde. L-Aspartate 4-semialdehyde + Orthophosphate + NADP+ <=> 4-Phospho-L-aspartate + NADPH + H+ (R02291, EC 1.2.1.11). Catalysed by aspartate-semialdehyde dehydrogenase: BED41_07040.
3. L-Aspartate 4-semialdehyde <=> L-Homoserine. L-Homoserine + NAD+ <=> L-Aspartate 4-semialdehyde + NADH + H+ (R01773, EC 1.1.1.3). Catalysed by homoserine dehydrogenase: BED41_00710, BED41_00780, BED41_11900. Alternatively: L-Homoserine + NADP+ <=> L-Aspartate 4-semialdehyde + NADPH + H+ (R01775, EC 1.1.1.3). Catalysed by homoserine dehydrogenase: BED41_00710, BED41_00780, BED41_11900.
4. L-Homoserine => O-Phospho-L-homoserine. ATP + L-Homoserine <=> ADP + O-Phospho-L-homoserine (R01771, EC 2.7.1.39). Catalysed by homoserine kinase: BED41_07030.
5. O-Phospho-L-homoserine => L-Threonine. O-Phospho-L-homoserine + H2O <=> L-Threonine + Orthophosphate (R01466, EC 4.2.3.1). Catalysed by threonine synthase: BED41_07025, BED41_09160.

Serine biosynthesis, glycerate-3P => serine (module M00020, partly present)
1. 3-Phospho-D-glycerate <=> 3-Phosphonooxypyruvate. 3-Phospho-D-glycerate + NAD+ <=> 3-Phosphonooxypyruvate + NADH + H+ (R01513, EC 1.1.1.95). Catalysed by D-3-phosphoglycerate dehydrogenase / 2-oxoglutarate reductase: BED41_03610, BED41_07800.
2. 3-Phosphonooxypyruvate <=> O-Phospho-L-serine. Reaction R04173. No gene is listed for this step.
3. O-Phospho-L-serine => L-Serine. O-Phospho-L-serine + H2O <=> L-Serine + Orthophosphate (R00582, EC 3.1.3.3). Catalysed by phosphoserine phosphatase: BED41_07805.

Further reactions
L-Serine => Pyruvate. L-Serine <=> Pyruvate + Ammonia (R00220, EC 4.3.1.17, 4.3.1.19). Catalysed by L-serine dehydratase: BED41_01675, BED41_09580, BED41_13005, BED41_13010; threonine dehydratase: BED41_00980, BED41_03945.
Glycine + Lipoylprotein <=> [Protein]-S8-aminomethyldihydrolipoyllysine + CO2 (R03425, EC 1.4.4.2). Catalysed by glycine cleavage system P protein (glycine dehydrogenase) subunit 1: BED41_10765; glycine cleavage system P protein (glycine dehydrogenase) subunit 2: BED41_10760.
L-Threonine <=> Glycine. L-Threonine <=> Glycine + Acetaldehyde (R00751, EC 4.1.2.48). Catalysed by threonine aldolase: BED41_02675, BED41_15730.
Glycine <=> L-2-Amino-3-oxobutanoic acid. Acetyl-CoA + Glycine <=> CoA + L-2-Amino-3-oxobutanoic acid (R00371, EC 2.3.1.29). Catalysed by glycine C-acetyltransferase: BED41_04600.
Glycine <=> Glyoxylate. Glycine + 2-Oxoglutarate <=> Glyoxylate + L-Glutamate (R00372, EC 2.6.1.44). Catalysed by alanine-glyoxylate transaminase / serine-glyoxylate transaminase / serine-pyruvate transaminase: BED41_14265.
Glycine <=> L-Allothreonine. L-Allothreonine <=> Glycine + Acetaldehyde (R06171, EC 4.1.2.48). Catalysed by threonine aldolase: BED41_02675, BED41_15730.
L-Threonine => 2-Oxobutanoate. L-Threonine <=> 2-Oxobutanoate + Ammonia (R00996, EC 4.3.1.19). Catalysed by threonine dehydratase: BED41_00980, BED41_03945.
L-Threonine => L-2-Amino-3-oxobutanoic acid. L-Threonine + NAD+ <=> L-2-Amino-3-oxobutanoic acid + NADH + H+ (R01465, EC 1.1.1.103). Catalysed by threonine 3-dehydrogenase: BED41_04605.
L-Serine <=> Hydroxypyruvate. L-Serine + Pyruvate <=> Hydroxypyruvate + L-Alanine (R00585, EC 2.6.1.51). Catalysed by alanine-glyoxylate transaminase / serine-glyoxylate transaminase / serine-pyruvate transaminase: BED41_14265.
L-Serine <=> Glycine. L-Serine + Glyoxylate <=> Hydroxypyruvate + Glycine (R00588, EC 2.6.1.45). Catalysed by alanine-glyoxylate transaminase / serine-glyoxylate transaminase / serine-pyruvate transaminase: BED41_14265.
L-Serine => Phosphatidylserine. CDP-diacylglycerol + L-Serine <=> CMP + Phosphatidylserine (R01800, EC 2.7.8.8). Catalysed by CDP-diacylglycerol---serine O-phosphatidyltransferase: BED41_05315.
L-Serine => L-Tryptophan. L-Serine + Indoleglycerol phosphate <=> L-Tryptophan + D-Glyceraldehyde 3-phosphate + H2O (R02722, EC 4.2.1.20). Catalysed by tryptophan synthase alpha chain: BED41_09125; tryptophan synthase beta chain: BED41_07155, BED41_09130.
D-Glycerate <=> Hydroxypyruvate. D-Glycerate + NAD+ <=> Hydroxypyruvate + NADH + H+ (R01388, EC 1.1.1.29). Catalysed by glycerate dehydrogenase: BED41_12455.
D-Glycerate => 2-Phospho-D-glycerate. D-Glycerate + ATP <=> 2-Phospho-D-glycerate + ADP (R08572, EC 2.7.1.165). Catalysed by glycerate 2-kinase: BED41_04765.
2-Phospho-D-glycerate <=> 3-Phospho-D-glycerate (R01518, EC 5.4.2.11). Catalysed by 2,3-bisphosphoglycerate-dependent phosphoglycerate mutase: gpmA (BED41_13715).

Compounds on the reference map, across all species
CO2; Ammonia; Pyruvate; Glycine; Glyoxylate; L-Aspartate; L-Serine; L-Tryptophan; L-Cysteine; Tetrahydrofolate; 2-Oxobutanoate; Choline; 5,10-Methylenetetrahydrofolate; Hydroxypyruvate; L-Threonine; 3-Phospho-D-glycerate; Sarcosine; D-Glycerate; L-Homoserine; Creatine; 5-Aminolevulinate; L-Aspartate 4-semialdehyde; Methylglyoxal; Betaine aldehyde; Guanidinoacetate; 2-Phospho-D-glycerate; Betaine; D-Serine; 1,3-Diaminopropane; O-Phospho-L-serine; N,N-Dimethylglycine; O-Phospho-L-homoserine; [Protein]-S8-aminomethyldihydrolipoyllysine; Aminoacetone; Lipoylprotein; L-Cystathionine; Phosphatidylserine; Dihydrolipoylprotein; 4-Phospho-L-aspartate; (R)-1-Aminopropan-2-ol; 3-Phosphonooxypyruvate; L-2,4-Diaminobutanoate; L-2-Amino-3-oxobutanoic acid; L-Allothreonine; Ectoine; N(gamma)-Acetyldiaminobutyrate; 5-Hydroxyectoine; N(alpha)-Acetyl-L-2,4-diaminobutyrate

Modules complete in this genome
Threonine biosynthesis, aspartate => homoserine => threonine (M00018)

Related pathways
Glycolysis / Gluconeogenesis; Citrate cycle (TCA cycle); Purine metabolism; Alanine, aspartate and glutamate metabolism; Cysteine and methionine metabolism; Valine, leucine and isoleucine biosynthesis; Lysine biosynthesis; Arginine and proline metabolism; Cyanoamino acid metabolism; D-Amino acid metabolism; Glycerophospholipid metabolism; Pyruvate metabolism; Glyoxylate and dicarboxylate metabolism; Propanoate metabolism; Methane metabolism; Porphyrin metabolism; Sulfur metabolism
